L-arabinan degradation in Flavobacterium restrictum

Class: Glycan metabolism. Proteins placed by automatic annotation (unreviewed entries).

Other members. Genes: FNW21_11890 (A0A553DYA0), FNW21_11910 (A0A553DYL3)
